Organism: Oceanobacillus piezotolerans. Proteins placed by automatic annotation (unreviewed entries).

Sub-pathway: acetyl-CoA from myo-inositol
Step 7 of 7: methylmalonate-semialdehyde dehydrogenase (CoA acylating) (EC 1.2.1.27). Genes: iolA (D8M04_12910, A0A498D9D8)
  2-methyl-3-oxopropanoate + NAD(+) + CoA + H2O = propanoyl-CoA + hydrogencarbonate + NADH + H(+) [RHEA:20804]
  3-oxopropanoate + NAD(+) + CoA + H2O = hydrogencarbonate + acetyl-CoA + NADH + H(+) [RHEA:76615]

Pathway: myo-inositol degradation into acetyl-CoA (polyol metabolism) in Oceanobacillus piezotolerans.
